Thiamine diphosphate biosynthesis in Shewanella oneidensis MR-1

Class: Cofactor biosynthesis. Proteins placed by automatic annotation (unreviewed entries).

Sub-pathway: thiamine phosphate from 4-amino-2-methyl-5-diphosphomethylpyrimidine and 4-methyl-5-(2-phosphoethyl)-thiazole
Step 1 of 1: thiamine phosphate synthase (EC 2.5.1.3). Genes: thiDE (SO_2444, Q8EED8)
  4-methyl-5-(2-phosphooxyethyl)-thiazole + 4-amino-2-methyl-5-(diphosphooxymethyl)pyrimidine + H(+) = thiamine phosphate + diphosphate [RHEA:22328]
  2-(2-carboxy-4-methylthiazol-5-yl)ethyl phosphate + 4-amino-2-methyl-5-(diphosphooxymethyl)pyrimidine + 2 H(+) = thiamine phosphate + CO2 + diphosphate [RHEA:47848]
  2-[(2R,5Z)-2-carboxy-4-methylthiazol-5(2H)-ylidene]ethyl phosphate + 4-amino-2-methyl-5-(diphosphooxymethyl)pyrimidine + 2 H(+) = thiamine phosphate + CO2 + diphosphate [RHEA:47844]

Sub-pathway: thiamine diphosphate from thiamine phosphate
Step 1 of 1: thiamine-phosphate kinase (EC 2.7.4.16). Genes: thiL (SO_3464, Q8EBP5)
  thiamine phosphate + ATP = thiamine diphosphate + ADP [RHEA:15913]
